Malonyl-CoA biosynthesis in Halovulum dunhuangense

Class: Lipid metabolism. Proteins placed by automatic annotation (unreviewed entries).

Sub-pathway: malonyl-CoA from acetyl-CoA
Step 1 of 1: biotin carboxylase (EC 6.3.4.14). Genes: accC (HMH01_09475, A0A849L2Z7)
  N(6)-biotinyl-L-lysyl-[protein] + hydrogencarbonate + ATP = N(6)-carboxybiotinyl-L-lysyl-[protein] + ADP + phosphate + H(+) [RHEA:13501]
Step 1 of 1: acetyl-CoA carboxytransferase (EC 2.1.3.15). Genes: accD (HMH01_02090, A0A849KV33), accA (HMH01_04275, A0A849KVG1)
  N(6)-carboxybiotinyl-L-lysyl-[protein] + acetyl-CoA = N(6)-biotinyl-L-lysyl-[protein] + malonyl-CoA [RHEA:54728]
